A KEGG organism pathway
Organism: Labilithrix luteola (Prokaryotes > Bacteria > Myxococcota > Labilithrix)
Projected from a reference pathway through KEGG orthologs, so not all of it need apply to this organism.
Only part of this genome's gene assignments is listed here.

## Reactions
* L-Tryptophan => L-Formylkynurenine. L-Tryptophan + Oxygen <=> L-Formylkynurenine (R00678, EC 1.13.11.11). Catalysed by tryptophan 2,3-dioxygenase: AKJ09_05749, AKJ09_09501.
* L-Formylkynurenine => L-Kynurenine. L-Formylkynurenine + H2O <=> Formate + L-Kynurenine (R01959, EC 3.5.1.9). Catalysed by arylformamidase: AKJ09_06897.
* 5-Hydroxy-L-tryptophan => Serotonin. 5-Hydroxy-L-tryptophan <=> Serotonin + CO2 (R02701, EC 4.1.1.28). Catalysed by aromatic-L-amino-acid/L-tryptophan decarboxylase: AKJ09_09123, AKJ09_09585.
* L-Tryptophan => Tryptamine. L-Tryptophan <=> Tryptamine + CO2 (R00685, EC 4.1.1.105, 4.1.1.28). Catalysed by aromatic-L-amino-acid/L-tryptophan decarboxylase: AKJ09_09123, AKJ09_09585.
* 3-Hydroxyanthranilate => Cinnavalininate. 2 3-Hydroxyanthranilate + 4 Oxygen <=> Cinnavalininate + 2 Superoxide + 2 Hydrogen peroxide + 2 H+ (R02670, EC 1.11.1.21, 1.11.1.6). Catalysed by catalase: AKJ09_04864; catalase-peroxidase: AKJ09_05053.
* Indolepyruvate => Indole-3-acetaldehyde. Indolepyruvate <=> Indole-3-acetaldehyde + CO2 (R01974, EC 4.1.1.74). Catalysed by indolepyruvate decarboxylase: AKJ09_08048.
* Indole-3-acetaldehyde => Indole-3-acetate. Indole-3-acetaldehyde + NAD+ + H2O <=> Indole-3-acetate + NADH + H+ (R02678, EC 1.2.1.3). Catalysed by aldehyde dehydrogenase (NAD+): AKJ09_00486, AKJ09_08174.
* Formylanthranilate => Anthranilate. Formylanthranilate + H2O <=> Formate + Anthranilate (R00988, EC 3.5.1.9). Catalysed by arylformamidase: AKJ09_06897.
* 2-Oxoadipate => Glutaryl-CoA. 2-Oxoadipate + CoA + NAD+ <=> Glutaryl-CoA + CO2 + NADH + H+ (R01933, EC 1.2.1.-). Catalysed by dihydrolipoyl dehydrogenase: AKJ09_00430, AKJ09_07617, AKJ09_08721, AKJ09_10708; 2-oxoglutarate dehydrogenase E2 component (dihydrolipoamide succinyltransferase): AKJ09_05222.
* Glutaryl-CoA => Crotonoyl-CoA. Glutaryl-CoA + Electron-transferring flavoprotein <=> Crotonoyl-CoA + Reduced electron-transferring flavoprotein + CO2 (R02488, EC 1.3.8.6). Catalysed by glutaryl-CoA dehydrogenase: AKJ09_04296.
* Crotonoyl-CoA => (S)-3-Hydroxybutanoyl-CoA. (S)-3-Hydroxybutanoyl-CoA <=> Crotonoyl-CoA + H2O (R03026, EC 4.2.1.17). Catalysed by enoyl-CoA hydratase: AKJ09_00532; 3-hydroxyacyl-CoA dehydrogenase / enoyl-CoA hydratase / 3-hydroxybutyryl-CoA epimerase: AKJ09_03001.
* (S)-3-Hydroxybutanoyl-CoA => Acetoacetyl-CoA. (S)-3-Hydroxybutanoyl-CoA + NAD+ <=> Acetoacetyl-CoA + NADH + H+ (R01975, EC 1.1.1.35). Catalysed by 3-hydroxyacyl-CoA dehydrogenase / enoyl-CoA hydratase / 3-hydroxybutyryl-CoA epimerase: AKJ09_03001.
* Acetoacetyl-CoA => Acetyl-CoA. 2 Acetyl-CoA <=> CoA + Acetoacetyl-CoA (R00238, EC 2.3.1.9). Catalysed by acetyl-CoA C-acetyltransferase: AKJ09_03596, AKJ09_10381, AKJ09_10551.
* 5-Hydroxy-N-formylkynurenine => 5-Hydroxykynurenine. 5-Hydroxy-N-formylkynurenine + H2O <=> 5-Hydroxykynurenine + Formate (R04911, EC 3.5.1.9). Catalysed by arylformamidase: AKJ09_06897.
* 5-Hydroxykynurenine => 5-Hydroxykynurenamine. 5-Hydroxykynurenamine + CO2 <=> 5-Hydroxykynurenine (R04909, EC 4.1.1.28). Catalysed by aromatic-L-amino-acid/L-tryptophan decarboxylase: AKJ09_09123, AKJ09_09585.
* 5-Hydroxyindoleacetaldehyde => 5-Hydroxyindoleacetate. 5-Hydroxyindoleacetaldehyde + NAD+ + H2O <=> 5-Hydroxyindoleacetate + H+ + NADH (R04903, EC 1.2.1.3). Catalysed by aldehyde dehydrogenase (NAD+): AKJ09_00486, AKJ09_08174.

Name of this pathway: Tryptophan metabolism - Labilithrix luteola
KEGG pathway llu00380
Class: Metabolism > Amino acid metabolism
